# Macrococcus caseolyticus JCSC5402

Carbohydrate-active enzymes of this genome, by CAZy family (locus or protein name [GenBank protein]).
Taxonomy ID: 458233
Lineage: cellular organisms; Bacteria; Firmicutes; Bacilli; Bacillales; Staphylococcaceae; Macrococcus; Macrococcus caseolyticus
Glycoside Hydrolases (GH) in 15 proteins; GlycosylTransferases (GT) in 19 proteins; Carbohydrate-Binding Modules (CBM) in 6 proteins

GH3
  MCCL_1288 (fragment) [BAH17995.1]
GH13
  MCCL_0170 [BAH16877.1]
  MCCL_0314 [BAH17021.1]
  MCCL_0362 [BAH17069.1]
  MCCL_0596 [BAH17303.1]
  MCCL_1937 [BAH18644.1]
GH20
  MCCL_0979 [BAH17686.1]
GH23+CBM50+CBM50
  MCCL_0975 [BAH17682.1]
GH23
  MCCL_plsB0006 [BAH18684.1]
GH32
  MCCL_0373 [BAH17080.1]
GH73
  MCCL_0643 [BAH17350.1]
  MCCL_1466 [BAH18173.1]
GT2
  MCCL_0648 [BAH17355.1]
  MCCL_0654 [BAH17361.1]
  MCCL_0667 [BAH17374.1]
  MCCL_0679 [BAH17386.1]
  MCCL_0828 [BAH17535.1]
GT4
  MCCL_0652 [BAH17359.1]
  MCCL_0659 [BAH17366.1]
  MCCL_0661 [BAH17368.1]
  MCCL_0666 [BAH17373.1]
  MCCL_0676 [BAH17383.1]
  MCCL_1106 [BAH17813.1]
GT5
  MCCL_0785 (GlgA) [BAH17492.1]
GT26
  MCCL_0646 (TagA) [BAH17353.1]
GT28
  MCCL_0630 (MurG) [BAH17337.1]
  MCCL_1069 (MurG) [BAH17776.1]
GT35
  MCCL_0786 (GlgP) [BAH17493.1]
GT51
  MCCL_1098 [BAH17805.1]
  MCCL_1407 [BAH18114.1]
  MCCL_1605 [BAH18312.1]
CBM48+GH13
  MCCL_0781 [BAH17488.1]
  MCCL_0782 (GlgB) [BAH17489.1]
CBM50+CBM50
  MCCL_0505 [BAH17212.1]
CBM50+CBM50+GH23
  MCCL_1750 [BAH18457.1]
CBM50+CBM50+CBM50
  MCCL_1811 [BAH18518.1]